Organism: Novilysobacter ciconiae. Proteins placed by automatic annotation (unreviewed entries).

Sub-pathway: quinolinate from L-kynurenine
Step 1 of 3: kynurenine 3-monooxygenase (EC 1.14.13.9). Genes: kmo (INQ41_07820, A0A7S6ZRD7)
  L-kynurenine + NADPH + O2 + H(+) = 3-hydroxy-L-kynurenine + NADP(+) + H2O [RHEA:20545]
Step 2 of 3: kynureninase (EC 3.7.1.3). Genes: kynU (INQ41_07815, A0A7S6UE58)
  3-hydroxy-L-kynurenine + H2O = 3-hydroxyanthranilate + L-alanine + H(+) [RHEA:25143]
  L-kynurenine + H2O = anthranilate + L-alanine + H(+) [RHEA:16813]
Step 3 of 3: 3-hydroxyanthranilate 3,4-dioxygenase (EC 1.13.11.6). Genes: nbaC (INQ41_07805, A0A7S6ZRL5)
  3-hydroxyanthranilate + O2 = (2Z,4Z)-2-amino-3-carboxymuconate 6-semialdehyde [RHEA:17953]

Sub-pathway: nicotinate D-ribonucleotide from quinolinate
Step 1 of 1: nicotinate-nucleotide diphosphorylase (carboxylating) (EC 2.4.2.19). Genes: nadC (INQ41_04530, A0A7S6UHB2)
  nicotinate beta-D-ribonucleotide + CO2 + diphosphate = quinolinate + 5-phospho-alpha-D-ribose 1-diphosphate + 2 H(+) [RHEA:12733]

Sub-pathway: deamido-NAD(+) from nicotinate D-ribonucleotide
Step 1 of 1: nicotinate-nucleotide adenylyltransferase (EC 2.7.7.18). Genes: nadD (INQ41_09510, A0A7S6UEP7)
  nicotinate beta-D-ribonucleotide + ATP + H(+) = deamido-NAD(+) + diphosphate [RHEA:22860]

Sub-pathway: NAD(+) from deamido-NAD(+) (L-Gln route)
Step 1 of 1: NAD(+) synthase (glutamine-hydrolyzing) (EC 6.3.5.1). Genes: nadE (INQ41_01990, A0A7S6ZSN1)
  deamido-NAD(+) + L-glutamine + ATP + H2O = L-glutamate + AMP + diphosphate + NAD(+) + H(+) [RHEA:24384]

Pathway: NAD(+) biosynthesis (cofactor biosynthesis) in Novilysobacter ciconiae.
